Glycolysis in Monodelphis domestica

Class: Carbohydrate degradation. Proteins placed by automatic annotation (unreviewed entries).

Sub-pathway: D-glyceraldehyde 3-phosphate and glycerone phosphate from D-glucose
Step 1 of 4: hexokinase (EC 2.7.1.1); glucokinase (EC 2.7.1.2). Genes: HK1 (H9H6E2), LOC100015984 (H9H6E5)
  D-glucose + ATP = D-glucose 6-phosphate + ADP + H(+) [RHEA:17825]
  a D-hexose + ATP = a D-hexose 6-phosphate + ADP + H(+) [RHEA:22740]
Step 1 of 4: hexokinase (EC 2.7.1.1); glucokinase (EC 2.7.1.2). Genes: ENSMODG00000011328.3 (F6WIF7), ENSMODG00000005000.4 (F7F731)
  D-glucose + ATP = D-glucose 6-phosphate + ADP + H(+) [RHEA:17825]
  a D-hexose + ATP = a D-hexose 6-phosphate + ADP + H(+) [RHEA:22740]
  D-fructose + ATP = D-fructose 6-phosphate + ADP + H(+) [RHEA:16125]
Step 1 of 4: hexokinase (EC 2.7.1.1); glucokinase (EC 2.7.1.2); mannokinase (EC 2.7.1.7). Genes: GCK (F7G8R6)
  D-glucose + ATP = D-glucose 6-phosphate + ADP + H(+) [RHEA:17825]
  a D-hexose + ATP = a D-hexose 6-phosphate + ADP + H(+) [RHEA:22740]
  D-fructose + ATP = D-fructose 6-phosphate + ADP + H(+) [RHEA:16125]
  D-mannose + ATP = D-mannose 6-phosphate + ADP + H(+) [RHEA:11028]
Step 2 of 4: glucose-6-phosphate isomerase (EC 5.3.1.9). Genes: pgi (F7B9J9)
  alpha-D-glucose 6-phosphate = beta-D-fructose 6-phosphate [RHEA:11816]
Step 3 of 4: 6-phosphofructokinase (EC 2.7.1.11). Genes: ENSMODG00000003119.4 (F6WVE2), ENSMODG00000006521.4 (F7E3N2)
  beta-D-fructose 6-phosphate + ATP = beta-D-fructose 1,6-bisphosphate + ADP + H(+) [RHEA:16109]
Step 4 of 4: fructose-bisphosphate aldolase (EC 4.1.2.13). Genes: ALDOC (F6Q8Q1), ENSMODG00000021252.3 (F6TIT8), ENSMODG00000014418.4 (F7BH72), ALDOA (F7E0Q7), ENSMODG00000023604.2 (F7EXF5), ENSMODG00000024751.2 (F7GKI1)
  beta-D-fructose 1,6-bisphosphate = D-glyceraldehyde 3-phosphate + dihydroxyacetone phosphate [RHEA:14729]

Sub-pathway: D-glyceraldehyde 3-phosphate from glycerone phosphate
Step 1 of 1: triose-phosphate isomerase (EC 5.3.1.1); methylglyoxal synthase (EC 4.2.3.3). Genes: ENSMODG00000018151.3 (F7CWU0), ENSMODG00000009506.2 (A0A5F8G1U4)
  D-glyceraldehyde 3-phosphate = dihydroxyacetone phosphate [RHEA:18585]
  dihydroxyacetone phosphate = methylglyoxal + phosphate [RHEA:17937]

Sub-pathway: pyruvate from D-glyceraldehyde 3-phosphate
Step 1 of 5: glyceraldehyde-3-phosphate dehydrogenase (phosphorylating) (EC 1.2.1.12); glyceraldehyde-3-phosphate dehydrogenase (NAD(P)(+)) (phosphorylating) (EC 1.2.1.59). Genes: GAPDHS (F6VBR8)
  D-glyceraldehyde 3-phosphate + phosphate + NAD(+) = (2R)-3-phospho-glyceroyl phosphate + NADH + H(+) [RHEA:10300]
Step 1 of 5: glyceraldehyde-3-phosphate dehydrogenase (phosphorylating) (EC 1.2.1.12); glyceraldehyde-3-phosphate dehydrogenase (NAD(P)(+)) (phosphorylating) (EC 1.2.1.59). Genes: ENSMODG00000018066.4 (F7G487), LOC100010451 (F7GB03)
  D-glyceraldehyde 3-phosphate + phosphate + NAD(+) = (2R)-3-phospho-glyceroyl phosphate + NADH + H(+) [RHEA:10300]
  S-nitroso-L-cysteinyl-[GAPDH] + L-cysteinyl-[protein] = L-cysteinyl-[GAPDH] + S-nitroso-L-cysteinyl-[protein] [RHEA:66684]
Step 2 of 5: phosphoglycerate kinase (EC 2.7.2.3). Genes: LOC100014733 (F6SW40), ENSMODG00000023385.2 (F6U684), LOC100031601 (F6VB69), PGK1 (F7C393), LOC100014996 (H9H9C8), PGK-1 (O46462)
  (2R)-3-phosphoglycerate + ATP = (2R)-3-phospho-glyceroyl phosphate + ADP [RHEA:14801]
Step 4 of 5: phosphopyruvate hydratase (EC 4.2.1.11). Genes: ENO3 (F7E6Z2), ENSMODG00000009521.2 (F7EV12), ENSMODG00000009486.4 (F7FN99), ENSMODG00000050331.1 (A0A5F8G3C0)
  (2R)-2-phosphoglycerate = phosphoenolpyruvate + H2O [RHEA:10164]
Step 5 of 5: pyruvate kinase (EC 2.7.1.40). Genes: PKM (F6WGC5), PKLR (F6XZC6)
  pyruvate + ATP = phosphoenolpyruvate + ADP + H(+) [RHEA:18157]

Not placed at a step:
Other members. Genes: ENSMODG00000025195.2 (F7C0H1), ENSMODG00000009486.4 (A0A5F8G414), ENSMODG00000041184.1 (A0A5F8G4D6), ENSMODG00000047567.1 (A0A5F8HCL0)
